A KEGG organism pathway
Organism: Bacteroides caccae (Prokaryotes > Bacteria > Bacteroidota > Bacteroides)
Genes are placed on KEGG's reference pathway by orthology. The organism may not use every step.

## Reaction sequence 1 (genes listed for only part of it)
(1) Pyruvate + Thiamin diphosphate => 2-(alpha-Hydroxyethyl)thiamine diphosphate. Reaction R00014. No gene is listed for this step.
(2) 2-(alpha-Hydroxyethyl)thiamine diphosphate + Enzyme N6-(lipoyl)lysine => [Dihydrolipoyllysine-residue acetyltransferase] S-acetyldihydrolipoyllysine + Thiamin diphosphate. Reaction R03270. No gene is listed for this step.
(3) [Dihydrolipoyllysine-residue acetyltransferase] S-acetyldihydrolipoyllysine <=> Acetyl-CoA + Enzyme N6-(dihydrolipoyl)lysine. Reaction R02569. No gene is listed for this step.
  Alternative to steps 1-3: Pyruvate => Acetyl-CoA. Pyruvate + CoA + NAD+ <=> Acetyl-CoA + CO2 + NADH + H+ (R00209, EC 1.2.1.104). Catalysed by dihydrolipoyl dehydrogenase: lpdA (CGC64_03615), lpdA (CGC64_10205). Alternatively: 2 Reduced ferredoxin + Acetyl-CoA + CO2 + 2 H+ <=> 2 Oxidized ferredoxin + Pyruvate + CoA (R01196, EC 1.2.7.1, 1.2.7.11). Catalysed by 2-oxoglutarate/2-oxoacid ferredoxin oxidoreductase subunit alpha: CGC64_10290, CGC64_02605; 2-oxoglutarate/2-oxoacid ferredoxin oxidoreductase subunit beta: CGC64_10280, CGC64_02610; pyruvate-ferredoxin/flavodoxin oxidoreductase: nifJ (CGC64_16830). Alternatively: Pyruvate + CoA + Oxidized flavodoxin <=> Acetyl-CoA + CO2 + Reduced flavodoxin (R10866, EC 1.2.8.1). Catalysed by pyruvate-ferredoxin/flavodoxin oxidoreductase: nifJ.
(4) Enzyme N6-(dihydrolipoyl)lysine <=> Enzyme N6-(lipoyl)lysine. Enzyme N6-(dihydrolipoyl)lysine + NAD+ <=> Enzyme N6-(lipoyl)lysine + NADH + H+ (R07618, EC 1.8.1.4). Catalysed by dihydrolipoyl dehydrogenase: lpdA.

## Reaction sequence 2
(1) Acetyl-CoA <=> Acetyl phosphate. Acetyl-CoA + Orthophosphate <=> CoA + Acetyl phosphate (R00230, EC 2.3.1.8). Catalysed by phosphate acetyltransferase: pta (CGC64_05380).
(2) Acetyl phosphate <=> Acetate. ATP + Acetate <=> ADP + Acetyl phosphate (R00315, EC 2.7.2.1). Catalysed by acetate kinase: CGC64_05385.

## Reaction sequence 3
(1) (S)-Malate <=> Pyruvate + CO2. (S)-Malate + NADP+ <=> Pyruvate + CO2 + NADPH + H+ (R00216, EC 1.1.1.40). Catalysed by malate dehydrogenase (oxaloacetate-decarboxylating)(NADP+): CGC64_17690.
(2) Pyruvate <=> Phosphoenolpyruvate. ATP + Pyruvate + Orthophosphate <=> AMP + Phosphoenolpyruvate + Diphosphate (R00206, EC 2.7.9.1). Catalysed by pyruvate, orthophosphate dikinase: CGC64_12235.

## Further reactions
  Oxaloacetate <=> (S)-Malate. (S)-Malate + NAD+ <=> Oxaloacetate + NADH + H+ (R00342, EC 1.1.1.37). Catalysed by malate dehydrogenase: mdh (CGC64_06275), CGC64_01200.
  Phosphoenolpyruvate => Pyruvate. ATP + Pyruvate <=> ADP + Phosphoenolpyruvate (R00200, EC 2.7.1.40). Catalysed by pyruvate kinase: pyk (CGC64_02635).
  Acetate <=> Acetyl-CoA. ATP + Acetate + CoA <=> ADP + Acetyl-CoA + Orthophosphate (R00229, EC 6.2.1.13). Catalysed by acetate---CoA ligase (ADP-forming): CGC64_02755.
  Acetyl-CoA + Formate <=> Pyruvate. Acetyl-CoA + Formate <=> CoA + Pyruvate (R00212, EC 2.3.1.54). Catalysed by formate C-acetyltransferase: pflB (CGC64_09565).
  Acetate <=> Acetyl adenylate. ATP + Acetate <=> Diphosphate + Acetyl adenylate (R00316, EC 6.2.1.1). Catalysed by acetyl-CoA synthetase: CGC64_05675.
  Acetyl adenylate <=> Acetyl-CoA. Acetyl adenylate + CoA <=> AMP + Acetyl-CoA (R00236, EC 6.2.1.1). Catalysed by acetyl-CoA synthetase: CGC64_05675.
  Pyruvate => Oxaloacetate. ATP + Pyruvate + HCO3- <=> ADP + Orthophosphate + Oxaloacetate (R00344, EC 6.4.1.1). Catalysed by pyruvate carboxylase subunit B: CGC64_16720.
  Pyruvate => Acetate. Pyruvate + Ubiquinone + H2O <=> Acetate + Ubiquinol + CO2 (R03145, EC 1.2.5.1). Catalysed by pyruvate dehydrogenase (quinone): CGC64_17040.
  Acetyl-CoA => Malonyl-CoA. ATP + Acetyl-CoA + HCO3- <=> ADP + Orthophosphate + Malonyl-CoA (R00742, EC 6.4.1.2). Catalysed by acetyl-CoA carboxylase, biotin carboxylase subunit: accC (CGC64_17625), accC (CGC64_15550).
  Acetyl-CoA => alpha-Isopropylmalate. alpha-Isopropylmalate + CoA <=> Acetyl-CoA + 3-Methyl-2-oxobutanoic acid + H2O (R01213, EC 2.3.3.13). Catalysed by 2-isopropylmalate synthase: CGC64_17215.
  (R)-Lactate <=> Pyruvate. (R)-Lactate + NAD+ <=> Pyruvate + NADH + H+ (R00704, EC 1.1.1.28). Catalysed by D-lactate dehydrogenase: CGC64_16140.
  Oxaloacetate <=> Phosphoenolpyruvate. ATP + Oxaloacetate <=> ADP + Phosphoenolpyruvate + CO2 (R00341, EC 4.1.1.49). Catalysed by phosphoenolpyruvate carboxykinase (ATP): pckA (CGC64_02310).
  Phosphoenolpyruvate => Pyruvate. Nucleoside triphosphate + Pyruvate <=> NDP + Phosphoenolpyruvate (R02320, EC 2.7.1.40). Catalysed by pyruvate kinase: pyk.
  Oxaloacetate => Pyruvate. Oxaloacetate + 2 Sodium cation <=> Pyruvate + CO2 + 2 Sodium cation (R12212, EC 7.2.4.2). Catalysed by oxaloacetate decarboxylase (Na+ extruding) subunit gamma: CGC64_16725; carboxybiotin decarboxylase: CGC64_08450, CGC64_16715, CGC64_16670.
  (S)-Malate <=> Fumarate. (S)-Malate <=> Fumarate + H2O (R01082, EC 4.2.1.2). Catalysed by fumarate hydratase, class I: CGC64_00395.
  (R)-S-Lactoylglutathione => (R)-Lactate. (R)-S-Lactoylglutathione + H2O <=> Glutathione + (R)-Lactate (R01736, EC 3.1.2.6). Catalysed by hydroxyacylglutathione hydrolase: CGC64_11675.
  (R)-S-Lactoylglutathione <=> Methylglyoxal. (R)-S-Lactoylglutathione <=> Glutathione + Methylglyoxal (R02530, EC 4.4.1.5). Catalysed by lactoylglutathione lyase: CGC64_16165.

The pathway described above: Pyruvate metabolism - Bacteroides caccae
KEGG pathway bcac00620
Class: Metabolism > Carbohydrate metabolism

## Modules complete in this genome
  Phosphate acetyltransferase-acetate kinase pathway, acetyl-CoA => acetate (M00579)
  Pyruvate oxidation, pyruvate => acetyl-CoA (M00307)
  CAM (Crassulacean acid metabolism), light (M00169)
